Pathway: Alanine, aspartate and glutamate metabolism - Candidatus Jettenia sp.
KEGG pathway jet00250
Organism: Candidatus Jettenia sp. (Prokaryotes > Bacteria > Planctomycetota > Jettenia)
The steps and any description are KEGG's general ones. This genome's genes are matched to them by orthology.
Class: Metabolism > Amino acid metabolism

## Reactions
* 4-Aminobutanoate <=> Succinate semialdehyde. 4-Aminobutanoate + 2-Oxoglutarate <=> Succinate semialdehyde + L-Glutamate (R01648, EC 2.6.1.19). Catalysed by 4-aminobutyrate aminotransferase: L3J17_07750, L3J17_11850.
* L-Glutamate <=> Ammonia + 2-Oxoglutarate. L-Glutamate + NAD+ + H2O <=> 2-Oxoglutarate + Ammonia + NADH + H+ (R00243, EC 1.4.1.3). Catalysed by glutamate dehydrogenase (NAD(P)+): L3J17_09925, L3J17_11405.
* L-Glutamate <=> Ammonia + 2-Oxoglutarate. L-Glutamate + NADP+ + H2O <=> 2-Oxoglutarate + Ammonia + NADPH + H+ (R00248, EC 1.4.1.13, 1.4.1.3). Catalysed by glutamate dehydrogenase (NAD(P)+): L3J17_09925, L3J17_11405; glutamate synthase (NADPH) small chain: L3J17_03315, L3J17_08140, L3J17_10610.
* L-Glutamine + 2-Oxoglutarate => L-Glutamate. 2 L-Glutamate + NADP+ <=> L-Glutamine + 2-Oxoglutarate + NADPH + H+ (R00114, EC 1.4.1.13). Catalysed by glutamate synthase (NADPH) small chain: L3J17_03315, L3J17_08140, L3J17_10610.
* L-Glutamate => L-Glutamine. ATP + L-Glutamate + Ammonia <=> ADP + Orthophosphate + L-Glutamine (R00253, EC 6.3.1.2). Catalysed by glutamine synthetase: L3J17_11685.
* L-Glutamine => Ammonia + L-Glutamate. L-Glutamine + H2O <=> L-Glutamate + Ammonia (R00256, EC 3.5.1.2, 6.3.5.5). Catalysed by carbamoyl-phosphate synthase large subunit: carB (L3J17_08630); carbamoyl-phosphate synthase small subunit: carA (L3J17_08635); phosphoribosylformylglycinamidine synthase subunit PurQ / glutaminase: purQ (L3J17_04500).
* L-Glutamine => Carbamoyl phosphate. 2 ATP + L-Glutamine + HCO3- + H2O <=> 2 ADP + Orthophosphate + L-Glutamate + Carbamoyl phosphate (R00575, EC 6.3.5.5). Catalysed by carbamoyl-phosphate synthase large subunit: carB; carbamoyl-phosphate synthase small subunit: carA.
* L-Glutamine => D-Glucosamine 6-phosphate. L-Glutamine + D-Fructose 6-phosphate <=> L-Glutamate + D-Glucosamine 6-phosphate (R00768, EC 2.6.1.16). Catalysed by glutamine---fructose-6-phosphate transaminase (isomerizing): glmS (L3J17_09480).
* L-Glutamine => 5-Phosphoribosylamine. 5-Phosphoribosylamine + Diphosphate + L-Glutamate <=> L-Glutamine + 5-Phospho-alpha-D-ribose 1-diphosphate + H2O (R01072, EC 2.4.2.14). Catalysed by amidophosphoribosyltransferase: purF (L3J17_15930).
* Pyruvate => L-Alanine. L-Alanine + NAD+ + H2O <=> Pyruvate + Ammonia + NADH + H+ (R00396, EC 1.4.1.1). Catalysed by alanine dehydrogenase: ald (L3J17_12630).
* L-Aspartate <=> Oxaloacetate. L-Aspartate + 2-Oxoglutarate <=> Oxaloacetate + L-Glutamate (R00355, EC 2.6.1.1). Catalysed by aspartate aminotransferase: L3J17_12755, L3J17_15650; aspartate aminotransferase: L3J17_14105.
* L-Asparagine => L-Aspartate. L-Asparagine + H2O <=> L-Aspartate + Ammonia (R00485, EC 3.5.1.1). Catalysed by L-asparaginase / beta-aspartyl-peptidase: L3J17_06970.
* L-Aspartate => Fumarate. L-Aspartate <=> Fumarate + Ammonia (R00490, EC 4.3.1.1). Catalysed by aspartate ammonia-lyase: L3J17_05830.
* L-Aspartate <=> L-Asparagine. ATP + L-Aspartate + L-Glutamine + H2O <=> AMP + Diphosphate + L-Asparagine + L-Glutamate (R00578, EC 6.3.5.4). Catalysed by asparagine synthase (glutamine-hydrolysing): L3J17_01510, asnB (L3J17_07400), asnB (L3J17_11335), L3J17_12850, L3J17_15315.
* L-Aspartate => N6-(1,2-Dicarboxyethyl)-AMP. GTP + IMP + L-Aspartate <=> GDP + Orthophosphate + N6-(1,2-Dicarboxyethyl)-AMP (R01135, EC 6.3.4.4). Catalysed by adenylosuccinate synthase: L3J17_15350.
* N6-(1,2-Dicarboxyethyl)-AMP => Fumarate. N6-(1,2-Dicarboxyethyl)-AMP <=> Fumarate + AMP (R01083, EC 4.3.2.2). Catalysed by adenylosuccinate lyase: purB (L3J17_13010).
* L-Aspartate => N-Carbamoyl-L-aspartate. Carbamoyl phosphate + L-Aspartate <=> Orthophosphate + N-Carbamoyl-L-aspartate (R01397, EC 2.1.3.2). Catalysed by aspartate carbamoyltransferase catalytic subunit: pyrB (L3J17_09165); aspartate carbamoyltransferase regulatory subunit: pyrI (L3J17_09170).
* L-Aspartate => N-(L-Arginino)succinate. ATP + L-Citrulline + L-Aspartate <=> AMP + Diphosphate + N-(L-Arginino)succinate (R01954, EC 6.3.4.5). Catalysed by argininosuccinate synthase: L3J17_12425.
* N-(L-Arginino)succinate => Fumarate. N-(L-Arginino)succinate <=> Fumarate + L-Arginine (R01086, EC 4.3.2.1). Catalysed by argininosuccinate lyase: argH (L3J17_03360).

## Compounds on the reference map, across all species
Ammonia; Pyruvate; L-Glutamate; 2-Oxoglutarate; Oxaloacetate; L-Alanine; Succinate; L-Aspartate; L-Glutamine; Fumarate; L-Asparagine; Citrate; Carbamoyl phosphate; Succinate semialdehyde; 4-Aminobutanoate; D-Glucosamine 6-phosphate; D-Aspartate; N-Carbamoyl-L-aspartate; 2-Oxoglutaramate; N-Acetyl-L-aspartate; 2-Oxosuccinamate; 5-Phosphoribosylamine; N-(L-Arginino)succinate; N6-(1,2-Dicarboxyethyl)-AMP; (S)-1-Pyrroline-5-carboxylate; N-Acetylaspartylglutamate; beta-Citryl-L-glutamate; N-Acetylaspartylglutamylglutamate

## Related pathways
* Glycolysis / Gluconeogenesis; Citrate cycle (TCA cycle); Arginine biosynthesis; Purine metabolism; Pyrimidine metabolism; Glycine, serine and threonine metabolism; Monobactam biosynthesis; Lysine biosynthesis; Arginine and proline metabolism; Histidine metabolism; beta-Alanine metabolism; Cyanoamino acid metabolism; D-Amino acid metabolism; Glutathione metabolism; Amino sugar and nucleotide sugar metabolism; Pyruvate metabolism; Glyoxylate and dicarboxylate metabolism; Butanoate metabolism; C5-Branched dibasic acid metabolism; Nicotinate and nicotinamide metabolism; Pantothenate and CoA biosynthesis; Porphyrin metabolism; Nitrogen metabolism
